Organism: Mycobacterium helveticum. Proteins placed by automatic annotation (unreviewed entries).

Sub-pathway: L-homoserine from L-aspartate
Step 1 of 3: aspartate kinase (EC 2.7.2.4). Genes: FPZ47_25255 (A0A557WY99)
  L-aspartate + ATP = 4-phospho-L-aspartate + ADP [RHEA:23776]
Step 2 of 3: aspartate-semialdehyde dehydrogenase (EC 1.2.1.11). Genes: asd (FPZ47_25260, A0A557WY97)
  L-aspartate 4-semialdehyde + phosphate + NADP(+) = 4-phospho-L-aspartate + NADPH + H(+) [RHEA:24284]
Step 3 of 3: homoserine dehydrogenase (EC 1.1.1.3). Genes: FPZ47_12095 (A0A557XTL7)
  L-homoserine + NAD(+) = L-aspartate 4-semialdehyde + NADH + H(+) [RHEA:15757]
  L-homoserine + NADP(+) = L-aspartate 4-semialdehyde + NADPH + H(+) [RHEA:15761]

Sub-pathway: L-methionine from L-homocysteine (MetE route)
Step 1 of 1: 5-methyltetrahydropteroyltriglutamate--homocysteine S-methyltransferase (EC 2.1.1.14). Genes: metE (FPZ47_05855, A0A557XYE7)
  5-methyltetrahydropteroyltri-L-glutamate + L-homocysteine = tetrahydropteroyltri-L-glutamate + L-methionine [RHEA:21196]

Sub-pathway: L-methionine from L-homocysteine (MetH route)
Step 1 of 1: methionine synthase (EC 2.1.1.13). Genes: metH (FPZ47_10070, A0A557XW76)
  (6S)-5-methyl-5,6,7,8-tetrahydrofolate + L-homocysteine = (6S)-5,6,7,8-tetrahydrofolate + L-methionine [RHEA:11172]

Sub-pathway: O-acetyl-L-homoserine from L-homoserine
Step 1 of 1: homoserine O-acetyltransferase (EC 2.3.1.31). Genes: metXA (FPZ47_20060, A0A557XHY1)
  L-homoserine + acetyl-CoA = O-acetyl-L-homoserine + CoA [RHEA:13701]

Pathway: L-methionine biosynthesis via de novo pathway (amino-acid biosynthesis) in Mycobacterium helveticum.
